phosphatidylglycerol biosynthesis I (plastidic)

Organism: Panicum virgatum
Source: SwitchgrassCyc enzyme list, placed on PMN pathways by enzyme name (computationally predicted pathway/genome database)

Identifier: PWY4FS-7
Pathway class: Phosphatidylglycerol Biosynthesis
Sub-pathways: CDP-diacylglycerol biosynthesis II
Evidence in the reference record: computational

Summary (from the reference record of this pathway):
This pathway occurs in the plastid. Plastid envelop and thylakoid membranes are predominated by glycolipids. Phosphatidylglycerol is the the only phospholipid found in chloroplast thylakoids, and is critical for the structural and functional integrity of the thylakoid membranes. In this pathway, phosphatidylglycerol is assembled de novo from the newly synthesized fatty acids (acyl-ACPs) within the plastid. It is also referred as the prokaryotic pathway. In Arabidopsis, this pathway accounts for about 85% of phosphatidylglycerol in the plastid.

Reactions in order:
[CDP-diacylglycerol biosynthesis II]
1. glycerone phosphate + NAD(P)H + H+ => sn-glycerol 3-phosphate + NAD(P)+ (EC 1.1.1.94; GLYC3PDEHYDROGBIOSYN-RXN)
   no enzyme is linked to this step in the database
2. an acyl-[acyl-carrier protein] + sn-glycerol 3-phosphate => a 2-lysophosphatidate + a soluble [acyl-carrier protein] (EC 2.3.1.15; RXN-10462)
   enzyme: acyl-acp:sn-glycerol-3-phosphate 1-O-acyltransferase, encoded by Pavir.8KG385200, Pavir.4KG265400, Pavir.6NG029200, Pavir.6NG124400, Pavir.1NG009300, Pavir.2KG514910, Pavir.5NG275460, Pavir.3NG241400, Pavir.5NG632028, Pavir.3NG170300, Pavir.5NG163300, Pavir.5NG211100, Pavir.9KG540700, Pavir.9KG026900, Pavir.9KG172400, Pavir.3NG141337, Pavir.3NG141009, Pavir.9KG232000, Pavir.9KG330600, Pavir.9KG377392, Pavir.6KG238300, Pavir.6KG027400, Pavir.3KG250300, Pavir.3KG486776, Pavir.3KG227588, Pavir.3KG514600, Pavir.1KG022400, Pavir.5KG189100, Pavir.5KG650200, Pavir.5KG448600, Pavir.9NG205600, Pavir.8NG312100, Pavir.2NG022400, Pavir.5KG161700, Pavir.9NG065845, Pavir.9NG021546, Pavir.2NG520500, Pavir.9NG112200, Pavir.9NG363900, Pavir.9NG382900
3. a 2-lysophosphatidate + an acyl-[acyl-carrier protein] => a phosphatidate + a soluble [acyl-carrier protein] (EC 2.3.1.51; 1-ACYLGLYCEROL-3-P-ACYLTRANSFER-RXN)
   no enzyme is linked to this step in the database
4. CTP + a phosphatidate + H+ => a CDP-diacylglycerol + diphosphate (EC 2.7.7.41; CDPDIGLYSYN-RXN)
   enzyme: CTP:phosphatidate cytidyltransferase, encoded by Pavir.8KG271500, Pavir.2KG207500, Pavir.1NG040600, Pavir.5NG505400, Pavir.1KG032000, Pavir.5KG551200, Pavir.8NG139700, Pavir.2NG171112
5. a CDP-diacylglycerol + sn-glycerol 3-phosphate => CMP + a phosphatidylglycerophosphate + H+ (EC 2.7.8.5; PHOSPHAGLYPSYN-RXN)
   enzyme: phosphatidylglycerophosphate synthase, encoded by Pavir.5NG536100, Pavir.5KG575714
6. a phosphatidylglycerophosphate + H2O => a phosphatidylglycerol + phosphate (EC 3.1.3.27; PGPPHOSPHA-RXN)
   enzyme: phosphatidylglycerophosphatase, encoded by Pavir.5NG538800, Pavir.5KG580600

Genes (52): Pavir.8KG385200, Pavir.4KG265400, Pavir.6NG029200, Pavir.6NG124400, Pavir.1NG009300, Pavir.2KG514910, Pavir.5NG275460, Pavir.3NG241400, Pavir.5NG632028, Pavir.3NG170300, Pavir.5NG163300, Pavir.5NG211100, Pavir.9KG540700, Pavir.9KG026900, Pavir.9KG172400, Pavir.3NG141337, Pavir.3NG141009, Pavir.9KG232000, Pavir.9KG330600, Pavir.9KG377392, Pavir.6KG238300, Pavir.6KG027400, Pavir.3KG250300, Pavir.3KG486776, Pavir.3KG227588, Pavir.3KG514600, Pavir.1KG022400, Pavir.5KG189100, Pavir.5KG650200, Pavir.5KG448600, Pavir.9NG205600, Pavir.8NG312100, Pavir.2NG022400, Pavir.5KG161700, Pavir.9NG065845, Pavir.9NG021546, Pavir.2NG520500, Pavir.9NG112200, Pavir.9NG363900, Pavir.9NG382900, Pavir.8KG271500, Pavir.2KG207500, Pavir.1NG040600, Pavir.5NG505400, Pavir.1KG032000, Pavir.5KG551200, Pavir.8NG139700, Pavir.2NG171112, Pavir.5NG536100, Pavir.5KG575714, Pavir.5NG538800, Pavir.5KG580600
